Organism: Wallemia hederae. Proteins placed by automatic annotation (unreviewed entries).

Member. Genes: E3P99_00461 (A0A4T0G081)
  ATP + H2O = ADP + phosphate + H(+) [RHEA:13065]

Pathway: GDP-L-fucose biosynthesis via de novo pathway (nucleotide-sugar biosynthesis) in Wallemia hederae.
